Sobic.010G063900 targets (part 2 of 3)
Sorghum bicolor, PlantRegMap

Method: promoter scan with the factor's binding motif, no further support

Genes with the motif in their promoter, continued:
Sobic.003G255700, Sobic.003G375800, Sobic.009G054800, Sobic.010G138900, Sobic.002G158800, Sobic.003G063500, Sobic.010G271100, Sobic.001G369800, Sobic.009G044100, Sobic.001G059150, Sobic.010G207450, Sobic.002G390400, Sobic.008G115200, Sobic.004G218200, Sobic.010G174600, Sobic.003G061600, Sobic.003G233700, Sobic.003G409700, Sobic.010G076200, Sobic.010G201500, Sobic.002G062300, Sobic.002G382900, Sobic.003G390700, Sobic.006G276000, Sobic.003G426800,
Sobic.008G099000, Sobic.007G201700, Sobic.003G261400, Sobic.002G185600, Sobic.001G517200, Sobic.005G048800, Sobic.001G386300, Sobic.009G113900, Sobic.007G009700, Sobic.001G218200, Sobic.004G269200, Sobic.002G054700, Sobic.006G278600, Sobic.002G207700, Sobic.006G018400, Sobic.008G171500, Sobic.005G036600, Sobic.001G449700, Sobic.006G190900, Sobic.004G269300, Sobic.009G030600, Sobic.006G003300, Sobic.007G041701, Sobic.003G193500, Sobic.010G004001,
Sobic.007G029300, Sobic.002G343300, Sobic.004G038850, Sobic.009G238300, Sobic.001G505200, Sobic.001G253750, Sobic.006G244600, Sobic.001G382500, Sobic.004G337900, Sobic.003G302400, Sobic.006G139700, Sobic.001G181800, Sobic.001G400200, Sobic.008G061601, Sobic.005G195301, Sobic.003G033700, Sobic.001G021300, Sobic.010G190900, Sobic.005G047800, Sobic.010G240700, Sobic.004G102800, Sobic.007G074600, Sobic.008G000400, Sobic.010G205100, Sobic.007G107000,
Sobic.010G047400, Sobic.009G110600, Sobic.004G113500, Sobic.002G063900, Sobic.008G159100, Sobic.002G431700, Sobic.006G187401, Sobic.001G447300, Sobic.004G193000, Sobic.003G267000, Sobic.002G343901, Sobic.009G000100, Sobic.005G029500, Sobic.003G064400, Sobic.007G048900, Sobic.001G515200, Sobic.003G089801, Sobic.010G116900, Sobic.003G335200, Sobic.002G279200, Sobic.009G208200, Sobic.010G275001, Sobic.005G085200, Sobic.006G075350, Sobic.004G093300,
Sobic.001G158900, Sobic.009G227300, Sobic.009G222600, Sobic.005G009100, Sobic.001G216400, Sobic.004G165700, Sobic.003G034000, Sobic.001G193800, Sobic.001G310000, Sobic.002G015200, Sobic.003G432800, Sobic.005G160500, Sobic.003G207200, Sobic.003G445500, Sobic.005G100400, Sobic.002G288900, Sobic.010G069200, Sobic.004G123000, Sobic.005G077400, Sobic.002G172600, Sobic.002G075000, Sobic.004G315300, Sobic.001G142600, Sobic.002G009800, Sobic.010G159200,
Sobic.002G044700, Sobic.008G083650, Sobic.004G041200, Sobic.002G129600, Sobic.009G079975, Sobic.009G210800, Sobic.003G310000, Sobic.002G290300, Sobic.002G370500, Sobic.010G252200, Sobic.003G117000, Sobic.010G065600, Sobic.001G081450, Sobic.007G097550, Sobic.001G269100, Sobic.003G402200, Sobic.004G221500, Sobic.006G105900, Sobic.002G177300, Sobic.002G175550, Sobic.008G126800, Sobic.001G243901, Sobic.007G175701, Sobic.010G039700, Sobic.005G231800,
Sobic.010G000700, Sobic.010G012001, Sobic.007G024400, Sobic.004G053400, Sobic.005G177700, Sobic.002G130350, Sobic.008G110500, Sobic.002G345300, Sobic.003G388500, Sobic.002G047000, Sobic.008G173601, Sobic.003G388100, Sobic.002G409200, Sobic.010G235500, Sobic.002G329900, Sobic.003G279300, Sobic.002G124100, Sobic.004G189600, Sobic.004G102000, Sobic.002G187900, Sobic.001G043500, Sobic.007G139600, Sobic.007G090448, Sobic.003G361000, Sobic.003G320300,
Sobic.004G107800, Sobic.006G058300, Sobic.003G440500, Sobic.004G251701, Sobic.010G034200, Sobic.003G318300, Sobic.010G049600, Sobic.002G269100, Sobic.003G388000, Sobic.005G142400, Sobic.002G280900, Sobic.005G221200, Sobic.010G004800, Sobic.006G173600, Sobic.006G268100, Sobic.007G033900, Sobic.003G106400, Sobic.003G014400, Sobic.001G177700, Sobic.005G103300, Sobic.009G014266, Sobic.001G044400, Sobic.001G300900, Sobic.004G151600, Sobic.003G100200,
Sobic.007G214175, Sobic.004G113400, Sobic.005G099150, Sobic.003G319400, Sobic.009G230400, Sobic.007G070400, Sobic.003G220000, Sobic.010G118300, Sobic.007G096401, Sobic.004G031800, Sobic.002G289250, Sobic.008G055100, Sobic.004G229500, Sobic.007G211100, Sobic.006G012000, Sobic.001G325600, Sobic.008G024000, Sobic.003G283000, Sobic.002G059300, Sobic.009G080300, Sobic.002G079000, Sobic.003G375200, Sobic.002G268966, Sobic.003G224300, Sobic.001G247000,
Sobic.002G118500, Sobic.001G331800, Sobic.004G304550, Sobic.003G151000, Sobic.002G128750, Sobic.001G471400, Sobic.008G055300, Sobic.003G405300, Sobic.010G151325, Sobic.003G059400, Sobic.001G337200, Sobic.009G242800, Sobic.001G345000, Sobic.006G254900, Sobic.007G005900, Sobic.001G266400, Sobic.004G347866, Sobic.005G062000, Sobic.002G204100, Sobic.006G059900, Sobic.003G253200, Sobic.005G204700, Sobic.003G351300, Sobic.002G043500, Sobic.010G258700,
Sobic.002G038733, Sobic.001G332050, Sobic.003G248901, Sobic.002G262300, Sobic.006G033260, Sobic.010G215500, Sobic.005G062800, Sobic.006G205700, Sobic.005G026300, Sobic.008G055000, Sobic.007G183400, Sobic.002G314200, Sobic.005G125100, Sobic.003G087900, Sobic.002G141300, Sobic.008G059100, Sobic.003G154900, Sobic.004G167400, Sobic.006G192266, Sobic.001G097300, Sobic.010G163666, Sobic.002G342300, Sobic.004G006900, Sobic.002G274100, Sobic.003G062600,
Sobic.001G255866, Sobic.004G057800, Sobic.002G151400, Sobic.002G195300, Sobic.002G332750, Sobic.008G101000, Sobic.009G191000, Sobic.004G148900, Sobic.003G323201, Sobic.005G090300, Sobic.006G128600, Sobic.002G175300, Sobic.004G276166, Sobic.002G080200, Sobic.009G228800, Sobic.007G000500, Sobic.009G163600, Sobic.005G055300, Sobic.004G274500, Sobic.003G189100, Sobic.010G211500, Sobic.004G190900, Sobic.002G230500, Sobic.001G111900, Sobic.009G177300,
Sobic.003G282700, Sobic.005G183450, Sobic.009G094600, Sobic.007G071300, Sobic.001G123800, Sobic.010G190500, Sobic.004G211100, Sobic.007G061000, Sobic.002G060200, Sobic.006G251701, Sobic.005G170400, Sobic.002G286100, Sobic.004G173300, Sobic.009G007600, Sobic.003G338000, Sobic.004G012400, Sobic.008G016600, Sobic.006G045200, Sobic.003G190000, Sobic.002G290000, Sobic.002G114800, Sobic.010G271700, Sobic.002G030200, Sobic.010G063801, Sobic.002G417201,
Sobic.003G421400, Sobic.001G271500, Sobic.004G119600, Sobic.004G232300, Sobic.001G493300, Sobic.009G146500, Sobic.005G149100, Sobic.002G360200, Sobic.010G101350, Sobic.007G063700, Sobic.009G198100, Sobic.003G215300, Sobic.007G130900, Sobic.004G350900, Sobic.006G188500, Sobic.001G409800, Sobic.004G011700, Sobic.007G155100, Sobic.004G138500, Sobic.002G156601, Sobic.001G300800, Sobic.003G179100, Sobic.006G123600, Sobic.010G051200, Sobic.004G235500,
Sobic.010G087900, Sobic.009G048800, Sobic.007G147600, Sobic.005G208600, Sobic.002G067050, Sobic.002G173100, Sobic.005G009200, Sobic.010G191000, Sobic.003G321101, Sobic.007G085400, Sobic.002G107532, Sobic.001G203650, Sobic.005G199300, Sobic.007G182000, Sobic.001G467800, Sobic.001G538800, Sobic.007G073800, Sobic.007G146500, Sobic.005G056300, Sobic.001G466500, Sobic.010G262600, Sobic.005G100000, Sobic.003G144950, Sobic.010G083900, Sobic.006G045700,
Sobic.004G004100, Sobic.003G253400, Sobic.009G259400, Sobic.006G121300, Sobic.010G220600, Sobic.010G153400, Sobic.002G225200, Sobic.008G129200, Sobic.005G210300, Sobic.003G442700, Sobic.008G032600, Sobic.002G064700, Sobic.009G122325, Sobic.004G329700, Sobic.003G297300, Sobic.002G365900, Sobic.002G240400, Sobic.001G472200, Sobic.010G075800, Sobic.006G038951, Sobic.002G196350, Sobic.004G244300, Sobic.001G342200, Sobic.005G130001, Sobic.003G423100,
Sobic.010G185100, Sobic.009G170400, Sobic.001G085300, Sobic.004G055901, Sobic.004G162900, Sobic.002G071201, Sobic.004G046600, Sobic.001G531200, Sobic.001G377700, Sobic.010G017000, Sobic.003G176600, Sobic.001G025800, Sobic.004G088800, Sobic.001G246001, Sobic.007G083100, Sobic.005G133700, Sobic.002G350400, Sobic.002G425900, Sobic.007G057500, Sobic.007G128300, Sobic.002G164866, Sobic.004G012800, Sobic.002G020600, Sobic.010G098500, Sobic.008G051100,
Sobic.003G438500, Sobic.001G154000, Sobic.010G194300, Sobic.004G184101, Sobic.009G101700, Sobic.006G210300, Sobic.009G139400, Sobic.002G340600, Sobic.004G077600, Sobic.004G133000, Sobic.001G100600, Sobic.007G025000, Sobic.007G037000, Sobic.007G186200, Sobic.004G188900, Sobic.003G211600, Sobic.010G102150, Sobic.003G348900, Sobic.002G049000, Sobic.007G054800, Sobic.001G339600, Sobic.003G147800, Sobic.007G020500, Sobic.005G144450, Sobic.002G343200,
Sobic.002G057600, Sobic.005G046600, Sobic.001G356300, Sobic.009G026500, Sobic.001G267100, Sobic.002G424200, Sobic.006G274866, Sobic.004G174200, Sobic.009G116832, Sobic.002G193500, Sobic.003G089400, Sobic.003G038800, Sobic.001G186401, Sobic.002G411200, Sobic.002G344400, Sobic.006G278700, Sobic.006G163800, Sobic.009G025200, Sobic.006G063700, Sobic.001G335201, Sobic.009G114900, Sobic.004G152501, Sobic.002G016200, Sobic.009G139900, Sobic.004G123100,
Sobic.002G227100, Sobic.010G237200, Sobic.002G097400, Sobic.010G084600, Sobic.005G139400, Sobic.010G243800, Sobic.009G041301, Sobic.006G231800, Sobic.007G115000, Sobic.K004500, Sobic.002G402233, Sobic.003G191400, Sobic.001G262500, Sobic.002G191200, Sobic.004G103000, Sobic.004G149700, Sobic.003G193600, Sobic.005G226500, Sobic.007G100032, Sobic.005G077933, Sobic.002G197600, Sobic.003G155300, Sobic.001G399800, Sobic.002G105700, Sobic.003G396800,
Sobic.006G267200, Sobic.010G280000, Sobic.010G247000, Sobic.002G270700, Sobic.003G164600, Sobic.007G209300, Sobic.004G181300, Sobic.004G191100, Sobic.005G127500, Sobic.006G032500, Sobic.001G523932, Sobic.003G394600, Sobic.007G050700, Sobic.001G330000, Sobic.008G007300, Sobic.010G050600, Sobic.009G034200, Sobic.010G261000, Sobic.003G403700, Sobic.007G205100, Sobic.001G413400, Sobic.003G245900, Sobic.007G081800, Sobic.002G288400, Sobic.002G221500,
Sobic.003G093900, Sobic.001G161800, Sobic.003G233100, Sobic.002G300800, Sobic.004G117000, Sobic.001G012800, Sobic.002G027500, Sobic.001G240600, Sobic.002G230301, Sobic.003G436400, Sobic.002G328600, Sobic.010G042000, Sobic.008G126700, Sobic.002G345600, Sobic.002G206500, Sobic.002G353400, Sobic.002G412300, Sobic.003G207900, Sobic.002G179400, Sobic.004G215200, Sobic.002G067800, Sobic.007G161600, Sobic.007G217600, Sobic.009G089200, Sobic.005G008700,
Sobic.004G096801, Sobic.007G158200, Sobic.002G019400, Sobic.004G320900, Sobic.007G134100, Sobic.003G348400, Sobic.003G441301, Sobic.001G053100, Sobic.001G390700, Sobic.004G084300, Sobic.004G298000, Sobic.003G438900, Sobic.008G164525, Sobic.003G143700, Sobic.008G072050, Sobic.008G149200, Sobic.004G313400, Sobic.003G079775, Sobic.003G245600, Sobic.004G129600, Sobic.009G249800, Sobic.002G089300, Sobic.005G111500, Sobic.004G146000, Sobic.010G272101,
Sobic.002G135000, Sobic.001G477650, Sobic.008G137800, Sobic.002G348100, Sobic.002G002200, Sobic.010G262650, Sobic.001G439850, Sobic.003G264700, Sobic.005G080400, Sobic.005G227400, Sobic.001G155700, Sobic.001G300066, Sobic.003G201000, Sobic.008G109500, Sobic.003G395800, Sobic.004G345001, Sobic.002G115075, Sobic.002G429700, Sobic.005G203750, Sobic.001G102800, Sobic.005G185300, Sobic.008G118050, Sobic.001G215700, Sobic.002G399800, Sobic.008G025700,
Sobic.006G211000, Sobic.009G260700, Sobic.009G189501, Sobic.007G212000, Sobic.009G150800, Sobic.002G407200, Sobic.005G151500, Sobic.009G194801, Sobic.002G232300, Sobic.003G396400, Sobic.006G079100, Sobic.002G268800, Sobic.010G065700, Sobic.001G337100, Sobic.007G090200, Sobic.009G121750, Sobic.009G001500, Sobic.004G116900, Sobic.002G394600, Sobic.002G414600, Sobic.002G020301, Sobic.002G295100, Sobic.006G235500, Sobic.002G204000, Sobic.008G181000,
Sobic.010G160800, Sobic.003G222800, Sobic.002G380100, Sobic.002G009500, Sobic.009G066200, Sobic.003G315332, Sobic.008G029700, Sobic.002G100600, Sobic.007G149300, Sobic.010G004900, Sobic.007G147400, Sobic.005G119700, Sobic.010G181800, Sobic.005G195600, Sobic.005G088700, Sobic.006G220200, Sobic.003G284500, Sobic.007G047100, Sobic.004G077800, Sobic.001G536700, Sobic.003G420500, Sobic.001G050500, Sobic.001G091200, Sobic.004G192200, Sobic.002G033800,
Sobic.002G274400, Sobic.008G187700, Sobic.008G046600, Sobic.008G155600, Sobic.001G317500, Sobic.002G011000, Sobic.009G007200, Sobic.004G281750, Sobic.008G139400, Sobic.005G124700, Sobic.010G070200, Sobic.002G304700, Sobic.010G218900, Sobic.010G027000, Sobic.001G146000, Sobic.004G210601, Sobic.001G372200, Sobic.002G141450, Sobic.008G111100, Sobic.002G236500, Sobic.005G002300, Sobic.007G055300, Sobic.002G039800, Sobic.010G024900, Sobic.001G509200,
Sobic.001G015800, Sobic.002G311300, Sobic.001G205200, Sobic.006G158600, Sobic.004G174500, Sobic.004G359300, Sobic.010G175500, Sobic.010G009800, Sobic.004G019500, Sobic.004G335900, Sobic.003G362600, Sobic.002G156400, Sobic.002G348900, Sobic.008G055200, Sobic.001G377400, Sobic.003G406900, Sobic.005G002900, Sobic.001G482200, Sobic.008G144701, Sobic.009G179900, Sobic.001G371300, Sobic.001G403800, Sobic.010G088800, Sobic.003G009300, Sobic.005G111200,
Sobic.002G322700, Sobic.001G138200, Sobic.004G162500, Sobic.002G181700, Sobic.010G265700, Sobic.003G121800, Sobic.004G054000, Sobic.009G047900, Sobic.005G083280, Sobic.002G267500, Sobic.003G170200, Sobic.002G069800, Sobic.002G325100, Sobic.003G283750, Sobic.001G300600, Sobic.010G253300, Sobic.002G002600, Sobic.006G095500, Sobic.006G219900, Sobic.002G198900, Sobic.007G099966, Sobic.010G009300, Sobic.009G093400, Sobic.002G101800, Sobic.002G061600,
Sobic.006G271200, Sobic.009G218700, Sobic.003G126100, Sobic.003G024000, Sobic.009G260800, Sobic.009G083600, Sobic.005G077200, Sobic.003G219700, Sobic.008G096100, Sobic.010G097200, Sobic.004G192600, Sobic.006G028000, Sobic.007G082100, Sobic.001G010400, Sobic.001G326500, Sobic.006G215950, Sobic.001G038450, Sobic.001G167800, Sobic.008G154700, Sobic.008G034600, Sobic.010G066500, Sobic.001G254200, Sobic.001G175200, Sobic.001G100800, Sobic.002G258500,
Sobic.006G266100, Sobic.009G165500, Sobic.010G151801, Sobic.003G198850, Sobic.001G075000, Sobic.004G243900, Sobic.002G056900, Sobic.004G013800, Sobic.010G009466, Sobic.002G405700, Sobic.002G334600, Sobic.002G192200, Sobic.005G058000, Sobic.002G023500, Sobic.002G181900, Sobic.002G274900, Sobic.003G025600, Sobic.002G166900, Sobic.001G005600, Sobic.002G266700, Sobic.004G176950, Sobic.001G191000, Sobic.003G198550, Sobic.002G357500, Sobic.007G030600,
Sobic.005G089700, Sobic.006G085100, Sobic.001G540900, Sobic.007G188100, Sobic.003G363800, Sobic.007G147901, Sobic.004G345100, Sobic.005G129900, Sobic.004G174000, Sobic.010G279300, Sobic.005G163301, Sobic.004G097400, Sobic.005G194900, Sobic.001G027100, Sobic.005G148000, Sobic.007G035000, Sobic.004G086300, Sobic.010G131500, Sobic.002G113300, Sobic.001G401200, Sobic.006G231700, Sobic.008G017600, Sobic.004G205100, Sobic.005G171700, Sobic.002G252100,
Sobic.005G157100, Sobic.004G143550, Sobic.003G105101, Sobic.002G055300, Sobic.005G212900, Sobic.001G002650, Sobic.009G255200, Sobic.003G222000, Sobic.010G246900, Sobic.001G336900, Sobic.001G318000, Sobic.002G293400, Sobic.005G165032, Sobic.004G015600, Sobic.006G093300, Sobic.002G152100, Sobic.010G003800, Sobic.001G193700, Sobic.004G133301, Sobic.002G148166, Sobic.010G275600, Sobic.010G142401, Sobic.002G203600, Sobic.003G241500, Sobic.002G328500,
Sobic.006G165600, Sobic.009G035000, Sobic.006G269800, Sobic.001G032300, Sobic.001G309900, Sobic.010G032800, Sobic.002G343600, Sobic.001G092100, Sobic.009G128000, Sobic.009G080400, Sobic.004G026900, Sobic.002G381750, Sobic.003G018600, Sobic.001G370750, Sobic.006G114500, Sobic.003G232332, Sobic.005G220101, Sobic.009G130500, Sobic.003G067500, Sobic.004G279601, Sobic.002G194201, Sobic.004G099800, Sobic.010G213500, Sobic.006G275800, Sobic.002G275300,
Sobic.002G058300, Sobic.005G139300, Sobic.010G078300, Sobic.003G195600, Sobic.003G079400, Sobic.009G232100, Sobic.001G021000, Sobic.009G031300, Sobic.010G113900, Sobic.004G020700, Sobic.005G179500, Sobic.001G325700, Sobic.006G250100, Sobic.009G237700, Sobic.008G163500, Sobic.010G144250, Sobic.004G138200, Sobic.002G106100, Sobic.009G125100, Sobic.004G140850, Sobic.004G025400, Sobic.004G187701, Sobic.008G115600, Sobic.006G201600, Sobic.001G011100,
Sobic.003G098650, Sobic.004G149200, Sobic.009G101300, Sobic.002G376700, Sobic.004G120000, Sobic.001G285800, Sobic.002G385300, Sobic.001G078600, Sobic.010G066900, Sobic.002G234700, Sobic.004G066700, Sobic.010G179150, Sobic.010G165500, Sobic.010G210500, Sobic.010G244400, Sobic.004G246100, Sobic.003G116850, Sobic.001G149100, Sobic.003G133800, Sobic.006G271900, Sobic.007G069700, Sobic.003G077500, Sobic.001G284700, Sobic.002G176900, Sobic.002G234600,
Sobic.006G241350, Sobic.005G117700, Sobic.002G426700, Sobic.004G025100, Sobic.009G025000, Sobic.009G039400, Sobic.001G421200, Sobic.002G131200, Sobic.002G319832, Sobic.001G126100, Sobic.001G413900, Sobic.010G076700, Sobic.010G145650, Sobic.005G036400, Sobic.003G008600, Sobic.006G083900, Sobic.010G045300, Sobic.005G024700, Sobic.002G068800, Sobic.002G018600, Sobic.008G142301, Sobic.010G072300, Sobic.003G045200, Sobic.004G279000, Sobic.009G205000,
Sobic.001G134000, Sobic.002G073200, Sobic.003G274200, Sobic.010G274200, Sobic.001G538866, Sobic.003G047700, Sobic.002G039900, Sobic.009G019800, Sobic.001G213100, Sobic.010G209400, Sobic.008G173300, Sobic.002G096700, Sobic.010G265500, Sobic.010G064700, Sobic.001G075800, Sobic.004G188201, Sobic.003G133201, Sobic.007G139500, Sobic.001G107500, Sobic.006G007450, Sobic.K010000, Sobic.002G112700, Sobic.008G045300, Sobic.008G176401, Sobic.007G076500,
Sobic.004G171300, Sobic.001G537100, Sobic.001G351900, Sobic.002G211900, Sobic.008G016300, Sobic.003G229200, Sobic.001G284200, Sobic.004G260200, Sobic.009G240500, Sobic.005G037600, Sobic.007G182600, Sobic.002G123750, Sobic.008G062000, Sobic.003G322466, Sobic.010G196466, Sobic.003G343700, Sobic.006G206400, Sobic.001G150066, Sobic.004G183300, Sobic.007G054600, Sobic.002G384900, Sobic.001G351100, Sobic.005G135300, Sobic.002G303900, Sobic.010G092700,
Sobic.003G219400, Sobic.002G319700, Sobic.001G208500, Sobic.002G392500, Sobic.005G197300, Sobic.005G027840, Sobic.009G114300, Sobic.009G129700, Sobic.002G007600, Sobic.003G042400, Sobic.006G088500, Sobic.005G207300, Sobic.008G175200, Sobic.004G136701, Sobic.005G004500, Sobic.009G080900, Sobic.002G329700, Sobic.003G073540, Sobic.010G020600, Sobic.008G006000, Sobic.002G214400, Sobic.004G213500, Sobic.007G101600, Sobic.004G358200, Sobic.005G125000,
Sobic.004G081300, Sobic.004G193350, Sobic.005G163866, Sobic.007G031600, Sobic.001G476100, Sobic.001G273000, Sobic.009G153333, Sobic.005G108501, Sobic.005G163200, Sobic.005G018400, Sobic.003G162900, Sobic.009G195100, Sobic.004G025300, Sobic.009G046000, Sobic.005G068600, Sobic.003G175950, Sobic.004G025600, Sobic.010G148600, Sobic.002G165300, Sobic.001G207000, Sobic.002G136400, Sobic.008G179500, Sobic.003G392100, Sobic.002G033900, Sobic.005G112800,
Sobic.004G073232, Sobic.003G218200, Sobic.004G014200, Sobic.010G237900, Sobic.006G166800, Sobic.001G179400, Sobic.003G023200, Sobic.001G331500, Sobic.004G144600, Sobic.004G032400, Sobic.001G153200, Sobic.005G100500, Sobic.008G011400, Sobic.002G426650, Sobic.003G404100, Sobic.010G064200, Sobic.001G134900, Sobic.002G320600, Sobic.005G197100, Sobic.006G129000, Sobic.007G185200, Sobic.002G395801, Sobic.004G334300, Sobic.001G159100, Sobic.010G112700,
Sobic.009G115800, Sobic.008G088450, Sobic.001G060500, Sobic.004G227100, Sobic.003G245000, Sobic.009G190300, Sobic.003G051200, Sobic.003G356850, Sobic.001G412001, Sobic.001G102500, Sobic.004G293400, Sobic.001G042000, Sobic.005G009600, Sobic.002G318200, Sobic.004G253000, Sobic.002G396000, Sobic.010G006000, Sobic.004G050400, Sobic.001G202900, Sobic.002G243200, Sobic.001G030800, Sobic.008G002800, Sobic.004G097500, Sobic.004G127500, Sobic.004G348100,
Sobic.005G050800, Sobic.002G217133, Sobic.009G214800, Sobic.006G064400, Sobic.003G072200, Sobic.007G068500, Sobic.002G262250, Sobic.002G244700, Sobic.004G325766, Sobic.001G278000, Sobic.010G109600, Sobic.010G109200, Sobic.004G108001, Sobic.002G128700, Sobic.004G155150, Sobic.004G012700, Sobic.001G168000, Sobic.002G251300, Sobic.002G247000, Sobic.004G140900, Sobic.002G205900, Sobic.010G247200, Sobic.004G177700, Sobic.008G171900, Sobic.008G062800,
Sobic.010G256300, Sobic.004G002000, Sobic.002G400700, Sobic.004G055200, Sobic.002G052400, Sobic.005G197000, Sobic.002G016600, Sobic.007G150200, Sobic.007G059900, Sobic.007G096600, Sobic.009G051900, Sobic.001G279300, Sobic.002G033200, Sobic.003G050100, Sobic.006G160500, Sobic.001G246800, Sobic.001G293500, Sobic.006G222300, Sobic.001G472301, Sobic.006G056300, Sobic.008G014500, Sobic.002G104900, Sobic.009G073200, Sobic.003G388150, Sobic.005G090900,
Sobic.004G100500, Sobic.003G366200, Sobic.009G240200, Sobic.010G016600, Sobic.008G144500, Sobic.004G280100, Sobic.002G184700, Sobic.007G102150, Sobic.003G220100, Sobic.008G018600, Sobic.004G162600, Sobic.006G184300, Sobic.003G377500, Sobic.006G102650, Sobic.008G025500, Sobic.006G039000, Sobic.006G146600, Sobic.009G178200, Sobic.004G093700, Sobic.001G541000, Sobic.007G090900, Sobic.003G404800, Sobic.004G004400, Sobic.004G156800, Sobic.008G006200,
Sobic.004G156950, Sobic.003G377000, Sobic.010G004100, Sobic.002G408800, Sobic.007G161100, Sobic.002G414500, Sobic.001G441200, Sobic.001G122500, Sobic.006G153200, Sobic.005G172000, Sobic.001G456300, Sobic.006G141600, Sobic.005G017300, Sobic.005G194800, Sobic.006G013600, Sobic.005G175100, Sobic.003G239500, Sobic.010G057633, Sobic.003G200400, Sobic.005G089300, Sobic.001G469966, Sobic.010G054600, Sobic.006G083100, Sobic.009G112000, Sobic.008G188950,
Sobic.002G163700, Sobic.005G114600, Sobic.002G271900, Sobic.007G091500, Sobic.003G318100, Sobic.007G214300, Sobic.002G116000, Sobic.003G044600, Sobic.006G012900, Sobic.010G090000, Sobic.010G074432, Sobic.003G296700, Sobic.001G362701, Sobic.009G062800, Sobic.002G240000, Sobic.002G310000, Sobic.010G050000, Sobic.004G198200, Sobic.004G106200, Sobic.010G121300, Sobic.006G144700, Sobic.004G099050, Sobic.008G144000, Sobic.007G203850, Sobic.006G259800,
Sobic.002G179700, Sobic.001G234300, Sobic.003G444800, Sobic.001G267701, Sobic.002G033600, Sobic.002G227500, Sobic.004G057400, Sobic.006G114700, Sobic.006G226601, Sobic.004G103800, Sobic.002G249900, Sobic.004G069700, Sobic.010G012300, Sobic.003G200900, Sobic.006G114100, Sobic.006G281200, Sobic.006G147101, Sobic.003G000400, Sobic.004G225400, Sobic.001G061101, Sobic.008G003600, Sobic.003G110932, Sobic.009G049300, Sobic.003G243200, Sobic.004G186800,
Sobic.002G133900, Sobic.002G166150, Sobic.001G365500, Sobic.001G277000, Sobic.008G061801, Sobic.002G390300, Sobic.010G087000, Sobic.004G071650, Sobic.001G294300, Sobic.004G146300, Sobic.009G257800, Sobic.007G121300, Sobic.001G081000, Sobic.010G029100, Sobic.007G029000, Sobic.009G107200, Sobic.009G072000, Sobic.007G154200, Sobic.002G281900, Sobic.003G372950, Sobic.010G158700, Sobic.010G279700, Sobic.003G370800, Sobic.001G070401, Sobic.008G041600,
Sobic.001G476800, Sobic.003G007000, Sobic.003G243000, Sobic.001G223300, Sobic.003G413000, Sobic.004G116600, Sobic.002G184300, Sobic.009G099200, Sobic.010G242300, Sobic.001G111700, Sobic.008G091100, Sobic.003G145500, Sobic.004G060300, Sobic.009G010400, Sobic.001G094700, Sobic.002G197800, Sobic.002G360301, Sobic.004G222150, Sobic.004G189100, Sobic.002G105900, Sobic.001G129750, Sobic.003G398500, Sobic.001G016200, Sobic.010G086200, Sobic.006G029200,
Sobic.004G104000, Sobic.003G362000, Sobic.010G116650, Sobic.001G128800, Sobic.004G300100, Sobic.003G316700, Sobic.004G254100, Sobic.003G364300, Sobic.002G182601, Sobic.007G142700, Sobic.006G065850, Sobic.002G092400, Sobic.004G201400, Sobic.007G052900, Sobic.003G350900, Sobic.001G002900, Sobic.007G193700, Sobic.006G065100, Sobic.002G220400, Sobic.003G192701, Sobic.009G046800, Sobic.006G005000, Sobic.001G226900, Sobic.010G037701, Sobic.004G302700,
Sobic.007G188900, Sobic.003G237700, Sobic.008G049701, Sobic.001G457100, Sobic.002G034100, Sobic.002G364600, Sobic.002G049800, Sobic.003G379450, Sobic.009G259100, Sobic.009G073500, Sobic.003G092800, Sobic.010G232200, Sobic.009G110300, Sobic.004G217600, Sobic.001G183666, Sobic.003G378400, Sobic.007G179000, Sobic.005G157300, Sobic.002G347000, Sobic.002G159100, Sobic.001G156300, Sobic.004G026200, Sobic.002G324700, Sobic.005G021300, Sobic.004G356200,
Sobic.002G015000, Sobic.002G295300, Sobic.002G325700, Sobic.004G219100, Sobic.008G061401, Sobic.005G035900, Sobic.001G152200, Sobic.002G313300, Sobic.004G154400, Sobic.001G375900, Sobic.001G450300, Sobic.002G124900, Sobic.010G216901, Sobic.002G221800, Sobic.006G088820, Sobic.001G063300, Sobic.001G152600, Sobic.006G058100, Sobic.004G087100, Sobic.009G250100, Sobic.001G020350, Sobic.001G090400, Sobic.001G345100, Sobic.006G163100, Sobic.010G229400,
Sobic.003G213700, Sobic.008G018800, Sobic.006G083201, Sobic.002G203900, Sobic.002G271800, Sobic.005G100250, Sobic.008G055650, Sobic.002G219400, Sobic.009G151900, Sobic.003G014832, Sobic.007G042800, Sobic.002G077900, Sobic.010G140300, Sobic.002G153050, Sobic.001G183550, Sobic.001G277400, Sobic.004G009700, Sobic.002G079300, Sobic.003G010500, Sobic.003G390000, Sobic.003G379301, Sobic.004G081701, Sobic.010G202100, Sobic.002G183750, Sobic.004G004800,
Sobic.003G021000, Sobic.003G254850, Sobic.005G028300, Sobic.007G082300, Sobic.008G042000, Sobic.001G225200, Sobic.010G100700, Sobic.004G115350, Sobic.008G098600, Sobic.008G179800, Sobic.003G202800, Sobic.001G536100, Sobic.009G002200, Sobic.007G184001, Sobic.008G192600, Sobic.005G069500, Sobic.001G029500, Sobic.010G118700, Sobic.001G339801, Sobic.008G017900, Sobic.004G073400, Sobic.001G383100, Sobic.004G216500, Sobic.004G239200, Sobic.010G167900,
Sobic.009G004500, Sobic.002G200900, Sobic.009G081900, Sobic.010G248800, Sobic.002G046600, Sobic.003G037500, Sobic.005G055501, Sobic.001G414100, Sobic.001G206300, Sobic.008G008701, Sobic.002G114100, Sobic.001G498600, Sobic.009G130200, Sobic.004G165500, Sobic.001G099800, Sobic.001G316500, Sobic.006G008900, Sobic.009G136600, Sobic.004G027300, Sobic.006G218100, Sobic.004G052700, Sobic.001G325500, Sobic.001G296800, Sobic.005G186700, Sobic.004G357400,
Sobic.001G125500, Sobic.002G283400, Sobic.003G354300, Sobic.005G002400, Sobic.008G098230, Sobic.002G154400, Sobic.007G034550, Sobic.005G073101, Sobic.010G081300, Sobic.007G010550, Sobic.008G135000, Sobic.007G116150, Sobic.008G172800, Sobic.002G352700, Sobic.001G441800, Sobic.009G074700, Sobic.002G072500, Sobic.003G328300, Sobic.002G037000, Sobic.007G081100, Sobic.001G260900, Sobic.001G060401, Sobic.008G096800, Sobic.007G169200, Sobic.002G010150,
Sobic.006G155500, Sobic.004G023600, Sobic.002G390700, Sobic.002G035800, Sobic.004G147600, Sobic.003G301900, Sobic.004G282500, Sobic.003G079900, Sobic.008G164300, Sobic.003G163900, Sobic.006G263300, Sobic.001G015000, Sobic.004G050200, Sobic.005G210000, Sobic.005G025001, Sobic.007G071100, Sobic.002G248001, Sobic.004G167600, Sobic.010G156200, Sobic.001G033900, Sobic.002G101200, Sobic.002G269800, Sobic.002G073700, Sobic.009G033900, Sobic.004G152601,
Sobic.010G069700, Sobic.006G154400, Sobic.003G432200, Sobic.001G161500, Sobic.004G257100, Sobic.006G073400, Sobic.006G103601, Sobic.002G077600, Sobic.003G344300, Sobic.010G189432, Sobic.007G046200, Sobic.001G371400, Sobic.006G085500, Sobic.008G100100, Sobic.010G003300, Sobic.010G089400, Sobic.003G249400, Sobic.002G092300, Sobic.010G226800, Sobic.008G144600, Sobic.004G066100, Sobic.009G043100, Sobic.004G139800, Sobic.010G189000, Sobic.004G357900,
Sobic.010G058600, Sobic.003G011200, Sobic.007G103100, Sobic.001G224000, Sobic.001G007300, Sobic.003G439700, Sobic.004G085600, Sobic.007G039001, Sobic.002G089900, Sobic.004G076100, Sobic.004G345500, Sobic.009G034700, Sobic.008G148101, Sobic.001G372600, Sobic.001G312350, Sobic.003G359000, Sobic.007G000800, Sobic.001G281600, Sobic.005G116200, Sobic.008G106301, Sobic.009G035200, Sobic.003G025300, Sobic.001G021400, Sobic.010G160500, Sobic.K014200
